Organism: Ichthyophthirius multifiliis. Proteins placed by automatic annotation (unreviewed entries).

Member. Genes: IMG5_017660 (G0QKG9)
  N(6)-methyl-AMP + H2O + H(+) = IMP + methylamine [RHEA:16001]
Member: adenosine deaminase (EC 3.5.4.4). Genes: IMG5_068440 (G0QPI8)
  adenosine + H2O + H(+) = inosine + NH4(+) [RHEA:24408]
Other members. Genes: IMG5_116210 (G0QUC3)

Pathway: purine nucleoside salvage (purine metabolism) in Ichthyophthirius multifiliis.
